MapMan bin: Cytoskeleton organisation > microfilament network > actin polymerisation > formin actin filament elongation factor activities > group-I formin
Species: Brassica rapa
Database: MapMan bin assignment (PLAZA 5.0)
Identifier: 20.2.2.6.1
Parent bin: Cytoskeleton organisation > microfilament network > actin polymerisation > formin actin filament elongation factor activities

Genes assigned to this bin (15):
BraA01t02148Z, BraA01t03012Z, BraA03t10745Z, BraA03t11658Z, BraA03t12586Z, BraA03t13550Z, BraA03t15659Z, BraA05t19069Z, BraA05t20608Z, BraA05t22798Z, BraA06t26225Z, BraA06t26836Z, BraA07t31228Z, BraA09t39567Z, BraA10t43288Z
